A KEGG organism pathway
Organism: Staphylococcus haemolyticus JCSC1435 (Prokaryotes > Bacteria > Bacilli > Staphylococcus)
Derived from the reference map by orthology, which does not show that the pathway is active here.

Reactions
* di-trans,poly-cis-Undecaprenyl diphosphate => di-trans,poly-cis-Undecaprenyl phosphate. di-trans,poly-cis-Undecaprenyl diphosphate + H2O <=> di-trans,poly-cis-Undecaprenyl phosphate + Orthophosphate (R05627, EC 3.6.1.27). Catalysed by undecaprenyl-diphosphatase: bacA (SH2210); undecaprenyl-diphosphatase: unnamed protein product (SH1489).
* UDP-N-acetyl-D-glucosamine + di-trans,poly-cis-Undecaprenyl phosphate => beta-GlcNAc-P-undecaprenol. UDP-N-acetyl-D-glucosamine + di-trans,poly-cis-Undecaprenyl phosphate <=> UDP + beta-GlcNAc-P-undecaprenol (R12808). Catalysed by lipoteichoic acid polyisoprenyl-phosphate beta-N-acetylglucosaminyltransferase: unnamed protein product (SH2190).
* beta-GlcNAc-P-undecaprenol + Polyglycerolphosphate lipoteichoic acid => (DAG)1 (Glc)2 (GlcNAc)1 (Gro)2 (*)1 (P)2. n beta-GlcNAc-P-undecaprenol + Polyglycerolphosphate lipoteichoic acid <=> n di-trans,poly-cis-Undecaprenyl phosphate + G13185 (R12811). Catalysed by lipoteichoic acid glycosylation protein: unnamed protein product (SH1672), unnamed protein product (SH1671).
* D-Alanine + (DAG)1 (Glc)2 (GlcNAc)1 (Gro)2 (*)1 (P)2 => (Ala)1 (DAG)1 (Glc)2 (GlcNAc)1 (Gro)2 (*)1 (P)2. ATP + D-Alanine + G13185 <=> AMP + Diphosphate + G13186 (R12812, EC 6.1.1.13). Catalysed by D-alanine--poly(phosphoribitol) ligase subunit 1: dltA (SH2021); membrane protein involved in D-alanine export: dltB (SH2020); D-alanine transfer protein: dltD (SH2018); D-alanine--poly(phosphoribitol) ligase subunit 2: dltC (SH2019).
* D-Alanine + (DAG)1 (Gal)2 (Glc)1 (Gro)2 (*)1 (P)2 => (Ala)1 (DAG)1 (Gal)2 (Glc)1 (Gro)2 (*)1 (P)2. ATP + D-Alanine + G13192 <=> AMP + Diphosphate + G13193 (R12904, EC 6.1.1.13). Catalysed by D-alanine--poly(phosphoribitol) ligase subunit 1: dltA; membrane protein involved in D-alanine export: dltB; D-alanine transfer protein: dltD; D-alanine--poly(phosphoribitol) ligase subunit 2: dltC.
* UDP-N-acetyl-D-glucosamine + di-trans,poly-cis-Undecaprenyl phosphate => N-Acetyl-alpha-D-glucosaminyl-diphospho-ditrans,octacis-undecaprenol. UDP-N-acetyl-D-glucosamine + di-trans,poly-cis-Undecaprenyl phosphate <=> N-Acetyl-alpha-D-glucosaminyl-diphospho-ditrans,octacis-undecaprenol + UMP (R12859, EC 2.7.8.33). Catalysed by UDP-GlcNAc:undecaprenyl-phosphate/decaprenyl-phosphate GlcNAc-1-phosphate transferase: llm (SH2144).
* N-Acetyl-alpha-D-glucosaminyl-diphospho-ditrans,octacis-undecaprenol + UDP-N-acetyl-D-mannosamine => N-Acetyl-beta-D-mannosaminyl-(1->4)-N-acetyl-alpha-D-glucosaminyl-diphospho-ditrans,octacis-undecaprenol. UDP-N-acetyl-D-mannosamine + N-Acetyl-alpha-D-glucosaminyl-diphospho-ditrans,octacis-undecaprenol <=> N-Acetyl-beta-D-mannosaminyl-(1->4)-N-acetyl-alpha-D-glucosaminyl-diphospho-ditrans,octacis-undecaprenol + UDP (R06129, EC 2.4.1.187). Catalysed by N-acetylglucosaminyldiphosphoundecaprenol N-acetyl-beta-D-mannosaminyltransferase: tagA (SH2260).
* N-Acetyl-beta-D-mannosaminyl-(1->4)-N-acetyl-alpha-D-glucosaminyl-diphospho-ditrans,octacis-undecaprenol + CDP-glycerol => 4-O-[(2R)-1-Glycerophospho]-N-acetyl-beta-D-mannosaminyl-(1->4)-N-acetyl-alpha-D-glucosaminyl-diphospho-ditrans,octacis-undecaprenol. CDP-glycerol + N-Acetyl-beta-D-mannosaminyl-(1->4)-N-acetyl-alpha-D-glucosaminyl-diphospho-ditrans,octacis-undecaprenol <=> CMP + 4-O-[(2R)-1-Glycerophospho]-N-acetyl-beta-D-mannosaminyl-(1->4)-N-acetyl-alpha-D-glucosaminyl-diphospho-ditrans,octacis-undecaprenol (R12860, EC 2.7.8.44). Catalysed by teichoic acid glycerol-phosphate primase: tagB (SH2257).
* CDP-glycerol + 4-O-[(2R)-1-Glycerophospho]-N-acetyl-beta-D-mannosaminyl-(1->4)-N-acetyl-alpha-D-glucosaminyl-diphospho-ditrans,octacis-undecaprenol => PolyGroP-WTA. n CDP-glycerol + 4-O-[(2R)-1-Glycerophospho]-N-acetyl-beta-D-mannosaminyl-(1->4)-N-acetyl-alpha-D-glucosaminyl-diphospho-ditrans,octacis-undecaprenol <=> n CMP + PolyGroP-WTA (R12861, EC 2.7.8.12). Catalysed by CDP-glycerol glycerophosphotransferase: tagF (SH2250), unnamed protein product (SH0239).
* PolyGroP-WTA + UDP-D-glucose => alpha-Glycosylated WTA. n UDP-D-glucose + PolyGroP-WTA <=> n UDP + alpha-Glycosylated WTA (R12862, EC 2.4.1.52). Catalysed by poly(glycerol-phosphate) alpha-glucosyltransferase: SH2251.
* D-Alanine + alpha-Glycosylated WTA => (Ala)1 (Glc)1 (GlcNAc)1 (Gro)2 (ManNAc)1 (*)1 (P)2 (PP-Und)1. ATP + D-Alanine + alpha-Glycosylated WTA <=> AMP + Diphosphate + G13180 (R12863, EC 6.1.1.13). Catalysed by D-alanine--poly(phosphoribitol) ligase subunit 1: dltA; membrane protein involved in D-alanine export: dltB; D-alanine transfer protein: dltD; D-alanine--poly(phosphoribitol) ligase subunit 2: dltC.
* D-Alanine + beta-Glycosylated WTA => (Ala)1 (Glc)1 (GlcNAc)1 (Gro)1 (ManNAc)1 (Rib-ol)2 (*)1 (P)3 (PP-Und)1. ATP + D-Alanine + beta-Glycosylated WTA <=> AMP + Diphosphate + G13171 (R12867, EC 6.1.1.13). Catalysed by D-alanine--poly(phosphoribitol) ligase subunit 1: dltA; membrane protein involved in D-alanine export: dltB; D-alanine transfer protein: dltD; D-alanine--poly(phosphoribitol) ligase subunit 2: dltC.
* D-Alanine + alpha-O-GlcNAcylated WTA => (Ala)1 (GlcNAc)2 (Gro)2 (ManNAc)1 (Rib-ol)1 (*)1 (P)3 (PP-Und)1. ATP + D-Alanine + alpha-O-GlcNAcylated WTA <=> AMP + Diphosphate + G13175 (R12871, EC 6.1.1.13). Catalysed by D-alanine--poly(phosphoribitol) ligase subunit 1: dltA; membrane protein involved in D-alanine export: dltB; D-alanine transfer protein: dltD; D-alanine--poly(phosphoribitol) ligase subunit 2: dltC.
* (GlcNAc)1 (Gro)2 (ManNAc)1 (Rib-ol)1 (*)1 (P)3 (PP-Und)1 + UDP-N-acetyl-D-glucosamine => beta-O-GlcNAcylated WTA. n UDP-N-acetyl-D-glucosamine + G13173 <=> n UDP + beta-O-GlcNAcylated WTA (R12872, EC 2.4.1.355). Catalysed by poly(ribitol-phosphate) beta-N-acetylglucosaminyltransferase: unnamed protein product (SH0140).
* D-Alanine + beta-O-GlcNAcylated WTA => (Ala)1 (GlcNAc)2 (Gro)2 (ManNAc)1 (Rib-ol)1 (*)1 (P)3 (PP-Und)1. ATP + D-Alanine + beta-O-GlcNAcylated WTA <=> AMP + Diphosphate + G13177 (R12873, EC 6.1.1.13). Catalysed by D-alanine--poly(phosphoribitol) ligase subunit 1: dltA; membrane protein involved in D-alanine export: dltB; D-alanine transfer protein: dltD; D-alanine--poly(phosphoribitol) ligase subunit 2: dltC.
* D-Alanine + (GlcNAc)2 (Gro)2 (ManNAc)1 (Rib-ol)1 (*)1 (P)3 (PP-Und)1 => (Ala)1 (GlcNAc)2 (Gro)2 (ManNAc)1 (Rib-ol)1 (*)1 (P)3 (PP-Und)1. ATP + D-Alanine + G13178 <=> AMP + Diphosphate + G13179 (R12875, EC 6.1.1.13). Catalysed by D-alanine--poly(phosphoribitol) ligase subunit 1: dltA; membrane protein involved in D-alanine export: dltB; D-alanine transfer protein: dltD; D-alanine--poly(phosphoribitol) ligase subunit 2: dltC.
* UDP-N-acetyl-alpha-D-glucosamine => UDP-2-acetamido-4-dehydro-2,6-dideoxyglucose. UDP-N-acetyl-alpha-D-glucosamine <=> UDP-2-acetamido-4-dehydro-2,6-dideoxyglucose + H2O (R10266, EC 4.2.1.135). Catalysed by UDP-N-acetylglucosamine 4,6-dehydratase: capD (SH0391).
* UDP-D-glucose + 1,2-Diacyl-sn-glycerol => beta-Glc-DAG. UDP-D-glucose + 1,2-Diacyl-sn-glycerol <=> UDP + beta-Glc-DAG (R12898, EC 2.4.1.315). Catalysed by processive 1,2-diacylglycerol beta-glucosyltransferase: unnamed protein product (SH1942).
* UDP-D-glucose + beta-Glc-DAG => Glc2-DAG. UDP-D-glucose + beta-Glc-DAG <=> UDP + Glc2-DAG (R12899, EC 2.4.1.315). Catalysed by processive 1,2-diacylglycerol beta-glucosyltransferase: unnamed protein product.
* Phosphatidylglycerol + Glc2-DAG => GroP-Glc2DAG. Phosphatidylglycerol + Glc2-DAG <=> 1,2-Diacyl-sn-glycerol + GroP-Glc2DAG (R12900, EC 2.7.8.20). Catalysed by lipoteichoic acid synthase: unnamed protein product (SH2179).
* Phosphatidylglycerol + GroP-Glc2DAG => Polyglycerolphosphate lipoteichoic acid. n Phosphatidylglycerol + GroP-Glc2DAG <=> n 1,2-Diacyl-sn-glycerol + Polyglycerolphosphate lipoteichoic acid (R12901). Catalysed by lipoteichoic acid synthase: unnamed protein product.
* Phosphatidylglycerol + GroP-Gal-Glc-DAG => Polyglycerolphosphate lipoteichoic acid. n Phosphatidylglycerol + GroP-Gal-Glc-DAG <=> n 1,2-Diacyl-sn-glycerol + Polyglycerolphosphate lipoteichoic acid (R12813). Catalysed by lipoteichoic acid synthase: unnamed protein product.

Other genes on the map
* unnamed protein product (SH1908): similar to unknown protein [K01005; EC 2.7.8.-]
* unnamed protein product (SH0747): hypothetical protein, similar to lyt divergon expression attenuator LytR [K01005; EC 2.7.8.-]
* capM (SH0400): hypothetical protein, similar to lyt expression attenuator LytR [K01005; EC 2.7.8.-]
* msrR (SH1547): peptide methionine sulfoxide reductase regulator MsrR [K01005; EC 2.7.8.-]

This pathway is Teichoic acid biosynthesis - Staphylococcus haemolyticus JCSC1435.
KEGG pathway sha00552
Class: Metabolism > Glycan biosynthesis and metabolism
